A KEGG organism pathway
Organism: Mycolicibacterium phocaicum (Prokaryotes > Bacteria > Actinomycetota > Mycolicibacterium)
Genes are placed on KEGG's reference pathway by orthology. The organism may not use every step.

Genes:
  rpoB (MPHO_48120): DNA-directed RNA polymerase subunit beta [K03043; EC 2.7.7.6]
  rpoC (MPHO_48130): DNA-directed RNA polymerase subunit beta' [K03046; EC 2.7.7.6]
  rpoA (MPHO_49280): DNA-directed RNA polymerase subunit alpha [K03040; EC 2.7.7.6]
  rpoZ (MPHO_10030): DNA-directed RNA polymerase subunit omega [K03060; EC 2.7.7.6]

The pathway described above: RNA polymerase - Mycolicibacterium phocaicum
KEGG pathway mphu03020
Class: Genetic Information Processing > Transcription
